Solute transport > carrier-mediated transport > BART-type transporter superfamily
Solanum tuberosum, MapMan bin assignment (Mercator4 v7, UniTato)

Identifier: 24.2.4
Parent bin: Solute transport > carrier-mediated transport
Child terms with annotated genes: 24 > 2 > 4 > 3 (11); 24 > 2 > 4 > 4 (8); Solute transport > carrier-mediated transport > BART-type transporter superfamily > 2-keto acid transporter *(BASS1/2/3) (7); Solute transport > carrier-mediated transport > BART-type transporter superfamily > small solute transporter *(BASS4) (2)

24 > 2 > 4 > 3 (11):
- Soltu.DM.01G025960
- Soltu.DM.01G025980
- Soltu.DM.02G032050
- Soltu.DM.03G033110
- Soltu.DM.04G002690
- Soltu.DM.04G020760
- Soltu.DM.05G004900
- Soltu.DM.06G016050
- Soltu.DM.07G002230
- Soltu.DM.10G026500
- Soltu.DM.10G029730

24 > 2 > 4 > 4 (8):
Soltu.DM.12G004630, Soltu.DM.02G004800, Soltu.DM.03G003260, Soltu.DM.02G022410, Soltu.DM.10G018380, Soltu.DM.04G038090, Soltu.DM.02G026560, Soltu.DM.03G003180

Solute transport > carrier-mediated transport > BART-type transporter superfamily > 2-keto acid transporter *(BASS1/2/3) (7):
Soltu.DM.01G042550, Soltu.DM.08G000310, Soltu.DM.10G008090, Soltu.DM.01G042540, Soltu.DM.12G022340, Soltu.DM.05G012980, Soltu.DM.09G015700

Solute transport > carrier-mediated transport > BART-type transporter superfamily > small solute transporter *(BASS4) (2):
- Soltu.DM.07G005770
- Soltu.DM.07G005760
